Organism: Homo sapiens
Evidence: text mining, prediction, high-throughput screens or automatic expansion of pathway diagrams; not curated as such by hand

Text-mined or predicted regulation:
Transcription factors without a cited paper, each regulates transcription of [this gene product]: CEBPA, E2F1, E2F4, ESR1, HNF4A [PAZAR, DoRothEA confidence D]; EBF1 [ENCODE-proximal]; EPAS1, SNAPC4 [ReMap, DoRothEA confidence D]; STAT1 [ARACNe-GTEx, PAZAR, DoRothEA confidence D]

Target: SEC24A
Identifier: O95486
Protein name: Protein transport protein Sec24A